One subsystem of EMBL GEMs Marivirga tractuosa DSM 4126, a genome-scale metabolic model of Marivirga tractuosa DSM 4126: 3 reactions and 3 genes.
The model file names no subsystems; reactions are grouped by the subsystem or pathway that their identifiers have in BiGG, VMH, KEGG or MetaCyc, so a group may be only a fragment of its pathway.

1. Acetoin dehydrogenase, EC 1.1.1.303
   NAD+ + R Acetoin => H+ + NADH + Diacetyl  (cytosol)
   Genes: WP_013454293.1

2. Acetoin dehydrogenase
   NADP+ + R Acetoin => H+ + NADPH + Diacetyl  (cytosol)
   Genes: WP_013454293.1

3. HCO3 equilibration reaction, EC 4.2.1.1
   CO2 + H2O <=> H+ + Bicarbonate  (cytosol)
   Genes: WP_013453558.1 or WP_013453559.1 (can also be spontaneous)

Subsystem: Butanoate metabolism